EMBL GEMs Glaciecola pallidula DSM 14239 ACAM 615: Reactions with no subsystem
Organism: Glaciecola pallidula DSM 14239 ACAM 615
23 reactions and 15 genes.

1. Alcohol dehydrogenase (propanol) (ALCD3), EC 1.1.1.202
   NAD+ + 1-Propanol <-> H+ + NADH + Propanal  (cytosol)
   Genes: WP_006014078.1

2. Alcohol dehydrogenase (butanol) NADP depnedent (ALCD4y), EC 1.1.1, 1.1.1.-, 1.1.1.1
   NADP+ + Butanol -> Butanal + H+ + NADPH  (cytosol)
   Genes: WP_006008541.1

3. 4 carboxymuconolactone decarboxylase (CMLDC), EC 4.1.1.44
   4-Carboxymuconolactone -> CO2 + H+ + 5-Oxo-4,5-dihydrofuran-2-acetate  (cytosol)

4. 3 hydroxyacyl CoA dehydratase  3 hydroxydodecanoyl CoA (ECOAH5_2)
   (S)-3-Hydroxydodecanoyl-CoA <-> H2O + Trans Dodec 2 enoyl CoA  (cytosol)
   Genes: WP_006010477.1

5. NAD(P)H-flavin oxidoreductase (FLDO), EC 1.5.1.39
   Reduced FMN + NADP+ -> FMN + H+ + NADPH  (cytosol)
   Genes: WP_006010812.1

6. Flavodoxin reductase (NADPH) (FLDR), EC 1.19.1.1, 1.19.1.
   H+ + NADPH + Flavodoxin (oxidized) - obsolete -> NADP+ + Flavodoxin (reduced) - obsolete  (cytosol)
   Genes: (WP_006010001.1 and WP_006010045.1) or (WP_006010001.1 and WP_006011868.1)

7. Glutaredoxin reductase (GRXR), EC 1.8.4.2
   Glutaredoxin (oxidized) + 2 Reduced glutathione -> Glutaredoxin (reduced) + Oxidized glutathione  (cytosol)
   Genes: WP_006010837.1 or WP_006011202.1

8. SCYSSL (SCYSSL_1)
   2 Reduced glutathione + S-Sulfo-L-cysteine <-> L-Cysteine + Oxidized glutathione + H+ + Sulfite  (cytosol)

9. Biomass reaction (Growth)
   0.000215957 10-Formyltetrahydrofolate + 0.497466 L-Alanine + 0.000215957 S-Adenosyl-L-methionine + 0.286451 L-Arginine + 0.233442 L-Asparagine + 0.233442 L-Aspartate + 52.4155 ATP + 0.00504062 Calcium + 0.00504062 Chloride + 0.000557809 CoA + 9.68419e-05 Co2+ + 0.129292 CTP + 0.000686609 Cu2+ + 0.0886878 L-Cysteine + 0.0253397 DATP + 0.0261638 DCTP + 0.0261638 DGTP + 0.0253397 DTTP + 0.000215957 FAD + 0.00650293 Fe2+ + 0.00756142 Fe3+ + 0.254849 L-Glutamine + 0.254849 L-Glutamate + 0.59329 Glycine + 0.208303 GTP + 47.0666 H2O + 0.0917461 L-Histidine + 0.281354 L-Isoleucine + 0.189029 Potassium + 0.436303 L-Leucine + 0.332324 L-Lysine + 0.148832 L-Methionine + 0.00840103 Magnesium + 0.000215957 5,10-Methylenetetrahydrofolate + 0.000669178 Mn2+ + 9.68419e-05 Menaquinol 8 + 0.00177318 NAD+ + 0.000432883 NADP+ + 0.179414 L-Phenylalanine + 0.214074 L-Proline + 0.000215957 Pyridoxal 5'-phosphate + 0.000215957 Riboflavin + 0.208977 L-Serine + 0.004201 Sulfate + 0.000215957 5,6,7,8-Tetrahydrofolate + 0.000215957 Thiamine diphosphate + 0.245675 L-Threonine + 0.0550478 L-Tryptophan + 0.133541 L-Tyrosine + 0.0968419 Undecaprenyl-diphospho-N-acetylmuramoyl-(N-acetylglucosamine)-L-ala-D-glu-meso-2,6-diaminopimeloyl-D-ala-D-ala + 0.139553 UTP + 0.409798 L-Valine + 0.000330231 Zinc -> 52.2462 ADP + 52.2462 H+ + 52.242 Phosphate + 0.749462 Diphosphate  (cytosol)

10. 2-hydroxyhepta-2,4-diene-1,7-dioate isomerase (HHDDI_1)
   2-Hydroxyhepta-2-4-dienedioate <-> 2-Oxohept-3-ene-1,7-dioate  (cytosol)

11. Acetohydroxy acid isomeroreductase (KARA1i), EC 1.1.1.86
   (S)-2-Acetolactate + H+ + NADPH -> (R)-2,3-Dihydroxy-3-methylbutanoate + NADP+  (cytosol)
   Genes: WP_026843368.1

12. 3-ketoacyl-CoA thiolase (KAT2), EC 2.3.1.9
   3-Oxohexanoyl-CoA + CoA -> Acetyl-CoA + Butanoyl-CoA  (cytosol)
   Genes: WP_006009817.1 or WP_006010627.1 or WP_006012606.1

13. Hydroxymethylglutaryl CoA synthase (ir) (HMGCOASi), EC 2.3.3.10
   Acetoacetyl-CoA + Acetyl-CoA + H2O -> CoA + H+ + Hydroxymethylglutaryl CoA  (cytosol)

14. 3-ketoacyl-CoA thiolase (KAT3), EC 2.3.1.9
   3-Oxooctanoyl-CoA + CoA -> Acetyl-CoA + Hexanoyl-CoA (n-C6:0CoA)  (cytosol)
   Genes: WP_006009817.1 or WP_006010627.1

15. 3-ketoacyl-CoA thiolase (KAT4), EC 2.3.1.9
   3-Oxodecanoyl-CoA + CoA -> Acetyl-CoA + Octanoyl-CoA (n-C8:0CoA)  (cytosol)
   Genes: WP_006009817.1 or WP_006010627.1

16. 3-ketoacyl-CoA thiolase (KAT5), EC 2.3.1.9
   3-Oxododecanoyl-CoA + CoA -> Acetyl-CoA + Decanoyl-CoA (n-C10:0CoA)  (cytosol)
   Genes: WP_006009817.1 or WP_006010627.1

17. 3-ketoacyl-CoA thiolase (KAT6), EC 2.3.1.9
   3-Oxotetradecanoyl-CoA + CoA -> Acetyl-CoA + Dodecanoyl-CoA (n-C12:0CoA)  (cytosol)
   Genes: WP_006009817.1 or WP_006010627.1

18. 3-ketoacyl-CoA thiolase (KAT7), EC 2.3.1.9
   3-Oxohexadecanoyl-CoA + CoA -> Acetyl-CoA + Tetradecanoyl-CoA (n-C14:0CoA)  (cytosol)
   Genes: WP_006009817.1 or WP_006010627.1

19. Succinyldiaminopimelate transaminase (SDPTAi), EC 2.6.1.17
   L-Glutamate + N-Succinyl-2-L-amino-6-oxoheptanedioate -> 2-Oxoglutarate + N-Succinyl-LL-2,6-diaminoheptanedioate  (cytosol)
   Genes: WP_006011079.1

20. Xylose isomerase (XYLI2i), EC 5.3.1.5
   D-Fructose -> D-Glucose  (cytosol)

21. Cystathionine g lyase (CYSTGL_1)
   H2O + L Cystathionine -> 2-Oxobutanoate + L-Cysteine + Ammonium  (cytosol)
   Genes: WP_006010348.1

22. Cystathionine b lyase (CYSTL_1)
   H2O + L Cystathionine -> L-Homocysteine + Ammonium + Pyruvate  (cytosol)
   Genes: WP_006010348.1

23. Cystathionine b synthase (CYSTS_2)
   L-Homocysteine + L-Serine -> H2O + L Cystathionine  (cytosol)

Genes: WP_006014078.1, WP_006008541.1, WP_006010348.1, WP_006010477.1, WP_006010812.1, WP_006010001.1, WP_006010045.1, WP_006011868.1, WP_006010837.1, WP_006011202.1, WP_026843368.1, WP_006009817.1, WP_006010627.1, WP_006012606.1, WP_006011079.1